EMBL GEMs Desulfotomaculum putei DSM 12395: Transport, Inner Membrane
Organism: Desulfotomaculum putei DSM 12395
54 reactions and 23 genes.
The model file names no subsystems; reactions are grouped by the subsystem or pathway that their identifiers have in BiGG, VMH, KEGG or MetaCyc, so a group may be only a fragment of its pathway.

1. 2-Acyl-sn-glycero-3-phosphatidate (n-C14:1) transporter via facilitated diffusion (periplasm)
   2-tetradec-7-enoyl-sn-glycerol 3-phosphate [periplasm] → 2-tetradec-7-enoyl-sn-glycerol 3-phosphate [cytosol]

2. 2-Acyl-sn-glycero-3-phosphoethanolamine (n-C16:1) transporter via facilitated diffusion (periplasm)
   2-Acyl-sn-glycero-3-phosphoethanolamine (n-C16:1) [periplasm] → 2-Acyl-sn-glycero-3-phosphoethanolamine (n-C16:1) [cytosol]

3. 2-Acyl-sn-glycero-3-phosphoglycerol (n-C12:0) transporter via facilitated diffusion (periplasm)
   2-Acyl-sn-glycero-3-phosphoglycerol (n-C12:0) [periplasm] → 2-Acyl-sn-glycero-3-phosphoglycerol (n-C12:0) [cytosol]

4. 2-Acyl-sn-glycero-3-phosphoglycerol (n-C16:1) transporter via facilitated diffusion (periplasm)
   2-Acyl-sn-glycero-3-phosphoglycerol (n-C16:1) [periplasm] → 2-Acyl-sn-glycero-3-phosphoglycerol (n-C16:1) [cytosol]

5. H+/Isovalerate symport (periplasm)
   H+ [periplasm] + 3-Methylbutanoic acid [periplasm] → H+ [cytosol] + 3-Methylbutanoic acid [cytosol]
   Genes: WP_073239410.1

6. Na+/Isovalerate symport (periplasm)
   Sodium [periplasm] + 3-Methylbutanoic acid [periplasm] → Sodium [cytosol] + 3-Methylbutanoic acid [cytosol]
   Genes: WP_073239410.1

7. Acetate reversible transport via proton symport (periplasm)
   Acetate [periplasm] + H+ [periplasm] ⇌ Acetate [cytosol] + H+ [cytosol]
   Genes: WP_073239410.1

8. Na+/Acetate symport (periplasm)
   Acetate [periplasm] + Sodium [periplasm] ⇌ Acetate [cytosol] + Sodium [cytosol]
   Genes: WP_073239410.1

9. Adenine transport via proton symport (reversible) (periplasm)
   Adenine [periplasm] + H+ [periplasm] ⇌ Adenine [cytosol] + H+ [cytosol]
   Genes: WP_073239664.1

10. Butyrate transport via proton symport, reversible (periplasm)
   Butyrate (n-C4:0) [periplasm] + H+ [periplasm] ⇌ Butyrate (n-C4:0) [cytosol] + H+ [cytosol]
   Genes: WP_073239410.1

11. Butyrate transport via sodium symport (periplasm)
   Butyrate (n-C4:0) [periplasm] + Sodium [periplasm] → Butyrate (n-C4:0) [cytosol] + Sodium [cytosol]
   Genes: WP_073239410.1

12. CO2 transporter via diffusion (periplasm)
   CO2 [periplasm] ⇌ CO2 [cytosol]
   Genes: none (spontaneous)

13. D-lactate transport via proton symport (periplasm)
   H+ [periplasm] + D-Lactate [periplasm] ⇌ H+ [cytosol] + D-Lactate [cytosol]
   Genes: WP_073237462.1

14. Iron (II) transport via ABC system (GTP) (periplasm)
   GTP [cytosol] + H2O [cytosol] + Fe2+ [periplasm] → Fe2+ [cytosol] + GDP [cytosol] + H+ [cytosol] + Phosphate [cytosol]
   Genes: WP_073237754.1

15. Iron (III) transport via ABC system (GTP) (periplasm)
   GTP [cytosol] + H2O [cytosol] + Fe3+ [periplasm] → Fe3+ [cytosol] + GDP [cytosol] + H+ [cytosol] + Phosphate [cytosol]
   Genes: WP_073237754.1

16. Enterochelin transport (secretion)
   Enterochelin [cytosol] + H+ [periplasm] → H+ [cytosol] + Enterochelin [periplasm]
   Genes: WP_073240021.1

17. Glycolate transport via proton symport, reversible (periplasm)
   Glycolate [periplasm] + H+ [periplasm] ⇌ Glycolate [cytosol] + H+ [cytosol]
   Genes: WP_073237462.1

18. Glycolate transport via sodium symport (periplasm)
   Glycolate [periplasm] + Sodium [periplasm] → Glycolate [cytosol] + Sodium [cytosol]
   Genes: WP_073239410.1

19. Glycerol transport via channel (periplasm)
   Glycerol [cytosol] ⇌ Glycerol [periplasm]
   Genes: none (spontaneous)

20. H2O transport via diffusion (periplasm)
   H2O [periplasm] ⇌ H2O [cytosol]
   Genes: none (spontaneous)

21. Hydrogen transport diffusion (periplasm)
   H2 [periplasm] ⇌ H2 [cytosol]
   Genes: none (spontaneous)

22. 3-hydroxycinnamic acid transport via proton symport, reversible (periplasm)
   3-hydroxycinnamic acid [periplasm] + H+ [periplasm] ⇌ 3-hydroxycinnamic acid [cytosol] + H+ [cytosol]
   Genes: WP_073234328.1

23. Hexanoate transport via proton symport, reversible (periplasm)
   H+ [periplasm] + Hexanoate (n-C6:0) [periplasm] ⇌ H+ [cytosol] + Hexanoate (n-C6:0) [cytosol]

24. L-lactate reversible transport via proton symport (periplasm)
   H+ [periplasm] + L-Lactate [periplasm] ⇌ H+ [cytosol] + L-Lactate [cytosol]
   Genes: WP_073237462.1

25. Methanol reversible transport via diffusion (periplasm)
   Methanol [periplasm] ⇌ Methanol [cytosol]
   Genes: none (spontaneous)

26. Phosphatidate transport via ABC system (n-C14:1, periplasm)
   ATP [cytosol] + H2O [cytosol] + 1,2-ditetradec-7-enoyl-sn-glycerol 3-phosphate [cytosol] → ADP [cytosol] + H+ [cytosol] + Phosphate [cytosol] + 1,2-ditetradec-7-enoyl-sn-glycerol 3-phosphate [periplasm]

27. Phosphatidylethanolamine transport via ABC system (n-C12:0, periplasm)
   ATP [cytosol] + H2O [cytosol] + Phosphatidylethanolamine (didodecanoyl, n-C12:0) [cytosol] → ADP [cytosol] + H+ [cytosol] + Phosphate [cytosol] + Phosphatidylethanolamine (didodecanoyl, n-C12:0) [periplasm]

28. Phosphatidylethanolamine transport via ABC system (n-C14:0, periplasm)
   ATP [cytosol] + H2O [cytosol] + Phosphatidylethanolamine (ditetradecanoyl, n-C14:0) [cytosol] → ADP [cytosol] + H+ [cytosol] + Phosphate [cytosol] + Phosphatidylethanolamine (ditetradecanoyl, n-C14:0) [periplasm]

29. Phosphatidylethanolamine transport via ABC system (n-C16:1, periplasm)
   ATP [cytosol] + H2O [cytosol] + Phosphatidylethanolamine (dihexadec-9enoyl, n-C16:1) [cytosol] → ADP [cytosol] + H+ [cytosol] + Phosphate [cytosol] + Phosphatidylethanolamine (dihexadec-9enoyl, n-C16:1) [periplasm]

30. Phosphatidylethanolamine transport via ABC system (n-C18:1, periplasm)
   ATP [cytosol] + H2O [cytosol] + Phosphatidylethanolamine (dioctadec-11-enoyl, n-C18:1) [cytosol] → ADP [cytosol] + H+ [cytosol] + Phosphate [cytosol] + Phosphatidylethanolamine (dioctadec-11-enoyl, n-C18:1) [periplasm]

31. Phosphatidylglycerol transport via ABC system (n-C12:0, periplasm)
   ATP [cytosol] + H2O [cytosol] + Phosphatidylglycerol (didodecanoyl, n-C12:0) [cytosol] → ADP [cytosol] + H+ [cytosol] + Phosphate [cytosol] + Phosphatidylglycerol (didodecanoyl, n-C12:0) [periplasm]

32. Phosphatidylglycerol transport via ABC system (n-C14:0, periplasm)
   ATP [cytosol] + H2O [cytosol] + Phosphatidylglycerol (ditetradecanoyl, n-C14:0) [cytosol] → ADP [cytosol] + H+ [cytosol] + Phosphate [cytosol] + Phosphatidylglycerol (ditetradecanoyl, n-C14:0) [periplasm]

33. Phosphatidylglycerol transport via ABC system (n-C16:0, periplasm)
   ATP [cytosol] + H2O [cytosol] + Phosphatidylglycerol (dihexadecanoyl, n-C16:0) [cytosol] → ADP [cytosol] + H+ [cytosol] + Phosphate [cytosol] + Phosphatidylglycerol (dihexadecanoyl, n-C16:0) [periplasm]

34. Phosphatidylglycerol transport via ABC system (n-C18:1, periplasm)
   ATP [cytosol] + H2O [cytosol] + Phosphatidylglycerol (dioctadec-11-enoyl, n-C18:1) [cytosol] → ADP [cytosol] + H+ [cytosol] + Phosphate [cytosol] + Phosphatidylglycerol (dioctadec-11-enoyl, n-C18:1) [periplasm]

35. Phosphatidylglycerophosphate transport via ABC system (n-C16:1, periplasm)
   ATP [cytosol] + H2O [cytosol] + Phosphatidylglycerophosphate (dihexadec-9-enoyl, n-C16:1) [cytosol] → ADP [cytosol] + H+ [cytosol] + Phosphate [cytosol] + Phosphatidylglycerophosphate (dihexadec-9-enoyl, n-C16:1) [periplasm]

36. Phosphatidylglycerophosphate transport via ABC system (n-C18:0, periplasm)
   ATP [cytosol] + H2O [cytosol] + Phosphatidylglycerophosphate (dioctadecanoyl, n-C18:0) [cytosol] → ADP [cytosol] + H+ [cytosol] + Phosphate [cytosol] + Phosphatidylglycerophosphate (dioctadecanoyl, n-C18:0) [periplasm]

37. Protoheme transport via ABC system (periplasm), EC 3.6.3.41
   ATP [cytosol] + H2O [cytosol] + Protoheme [cytosol] → ADP [cytosol] + H+ [cytosol] + Phosphate [cytosol] + Protoheme [periplasm]
   Genes: WP_073234293.1 and WP_073234296.1 and WP_073234302.1

38. Inorganic diphosphatase (one proton translocation) (periplasm), EC 3.6.1.1
   H2O [cytosol] + Diphosphate [cytosol] → 2 Phosphate [cytosol] + H+ [periplasm]
   Genes: WP_073240242.1

39. H+/Propionate symporter (periplasm)
   H+ [periplasm] + Propionate (n-C3:0) [periplasm] → H+ [cytosol] + Propionate (n-C3:0) [cytosol]
   Genes: WP_073239410.1

40. Na+/Propionate symporter (periplasm)
   Sodium [periplasm] + Propionate (n-C3:0) [periplasm] → Sodium [cytosol] + Propionate (n-C3:0) [cytosol]
   Genes: WP_073239410.1

41. Propanol transport in via proton symport (periplasm)
   H+ [periplasm] + 1-Propanol [periplasm] → H+ [cytosol] + 1-Propanol [cytosol]

42. L-proline reversible transport via proton symport (periplasm)
   H+ [periplasm] + L-Proline [periplasm] ⇌ H+ [cytosol] + L-Proline [cytosol]
   Genes: WP_073236720.1

43. Putrescine transport in via proton symport
   H+ [periplasm] + Putrescine [periplasm] → H+ [cytosol] + Putrescine [cytosol]
   Genes: WP_073238033.1

44. Pyruvate reversible transport via proton symport (periplasm)
   H+ [periplasm] + Pyruvate [periplasm] ⇌ H+ [cytosol] + Pyruvate [cytosol]
   Genes: WP_073239410.1

45. Pyruvate transport via sodium symport
   Sodium [periplasm] + Pyruvate [periplasm] → Sodium [cytosol] + Pyruvate [cytosol]
   Genes: WP_073239410.1

46. D-ribose transport via ABC system (periplasm), EC 3.6.3.17
   ATP [cytosol] + H2O [cytosol] + D-Ribose [periplasm] → ADP [cytosol] + H+ [cytosol] + Phosphate [cytosol] + D-Ribose [cytosol]
   Genes: WP_073240100.1

47. L-threonine efflux transport via proton antiport (periplasm)
   L-Threonine [cytosol] + H+ [periplasm] → H+ [cytosol] + L-Threonine [periplasm]
   Genes: WP_073235457.1

48. Uracil transport in via proton symport (periplasm)
   H+ [periplasm] + Uracil [periplasm] → H+ [cytosol] + Uracil [cytosol]
   Genes: WP_073236854.1

49. L-cysteine uptake via ABC system (periplasm), EC 3.6.3.21
   ATP [cytosol] + H2O [cytosol] + L-Cysteine [periplasm] → ADP [cytosol] + L-Cysteine [cytosol] + H+ [cytosol] + Phosphate [cytosol]
   Genes: WP_073235718.1 and WP_073236601.1 and WP_073236607.1

50. L-cysteine export via facilitated transport
   L-Cysteine [cytosol] → L-Cysteine [periplasm]
   Genes: WP_073233836.1 or WP_073238025.1

51. D-arabinose transport via proton symport (periplasm)
   H+ [periplasm] + D Arabinose [periplasm] → H+ [cytosol] + D Arabinose [cytosol]

52. D-arabinose transport via proton antiport (periplasm)
   H+ [periplasm] + D Arabinose [cytosol] → H+ [cytosol] + D Arabinose [periplasm]
   Genes: WP_073240103.1

53. Indole transport via proton symport, irreversible (periplasm)
   H+ [cytosol] + Indole [cytosol] → H+ [periplasm] + Indole [periplasm]
   Genes: WP_073236243.1 or WP_073240202.1

54. Indole transport via proton symport, reversible (periplasm)
   H+ [periplasm] + Indole [periplasm] ⇌ H+ [cytosol] + Indole [cytosol]